# LDHC
Organism: Homo sapiens

Predicted complexes listed under this subunit:
- LDHC, LDHAL6A [hu.MAP3]
- LDHC, SLC24A3 [hu.MAP3]
- LDHB, LDHC, LDHAL6A [hu.MAP3]